# Aradu.RJ0UE targets

Organism: Arachis duranensis
Source: PlantRegMap
Method: promoter scan with the factor's binding motif, no further support

Genes with the motif in their promoter (2124):
Aradu.0124J Aradu.014NJ Aradu.01UKP Aradu.023N4 Aradu.0291B Aradu.031YC Aradu.03GCY Aradu.03N4G Aradu.03NM5 Aradu.03TN6 Aradu.03WW6 Aradu.04DG8 Aradu.04DGM Aradu.04U7A Aradu.0508T Aradu.05TUW Aradu.065GY Aradu.06CED Aradu.06TG1 Aradu.075C2 Aradu.07JRT Aradu.07WQA Aradu.088RT Aradu.08DL3 Aradu.08EQ7
Aradu.094MD Aradu.098FP Aradu.09JHP Aradu.09NV4 Aradu.09QQW Aradu.09SBV Aradu.09X1U Aradu.0C6IW Aradu.0CQ9D Aradu.0D317 Aradu.0D4Z0 Aradu.0F2HD Aradu.0F7L0 Aradu.0GL67 Aradu.0GQ0X Aradu.0GW00 Aradu.0H7N0 Aradu.0HG1Q Aradu.0HJ10 Aradu.0I3GY Aradu.0KQ9H Aradu.0M36Q Aradu.0P18M Aradu.0R1RJ Aradu.0RA4R
Aradu.0RG1D Aradu.0SM3T Aradu.0T2FP Aradu.0X68Q Aradu.0XH9I Aradu.0XL73 Aradu.0Y4FK Aradu.0Y7XH Aradu.0ZQ4G Aradu.100N9 Aradu.10B9L Aradu.10L0H Aradu.10XQ1 Aradu.116K4 Aradu.11MBK Aradu.1235N Aradu.134RU Aradu.13E7W Aradu.144RM Aradu.149WS Aradu.16E7C Aradu.16FGX Aradu.16TP0 Aradu.172X3 Aradu.17CVU
Aradu.17ZIX Aradu.188J4 Aradu.1897K Aradu.18BLS Aradu.18XUI Aradu.19K4C Aradu.19RCR Aradu.1AA4A Aradu.1AJ1T Aradu.1BC4S Aradu.1C3RX Aradu.1C5U5 Aradu.1D6DD Aradu.1E0KB Aradu.1F1FD Aradu.1F8U9 Aradu.1GC85 Aradu.1HT8N Aradu.1IM7V Aradu.1IX3W Aradu.1KE2A Aradu.1L2G2 Aradu.1L75J Aradu.1LK5M Aradu.1MJ26
Aradu.1MT6I Aradu.1N0JJ Aradu.1N2NV Aradu.1RR8Q Aradu.1TB02 Aradu.1UD93 Aradu.1V6RE Aradu.1VP0H Aradu.1W9KV Aradu.1Y3FC Aradu.1ZX0E Aradu.20C0X Aradu.20FIR Aradu.20W1Q Aradu.220N3 Aradu.227HP Aradu.22BDB Aradu.22KKF Aradu.235VA Aradu.24A4H Aradu.24ZC4 Aradu.25KN6 Aradu.25R1T Aradu.25UEB Aradu.26AKA
Aradu.26MHM Aradu.26TCI Aradu.26U2T Aradu.27C7S Aradu.27GS4 Aradu.28ZLL Aradu.2A2BJ Aradu.2AL0N Aradu.2B2N2 Aradu.2B55X Aradu.2F17T Aradu.2G7I4 Aradu.2JF9A Aradu.2L303 Aradu.2M8T2 Aradu.2M9KU Aradu.2MF0J Aradu.2ML3S Aradu.2NE99 Aradu.2Q99X Aradu.2R68R Aradu.2RN1W Aradu.2S12F Aradu.2SV9K Aradu.2TP67
Aradu.2U32P Aradu.2U645 Aradu.2UI08 Aradu.2V0VG Aradu.2V9Y1 Aradu.2W51Q Aradu.2W6W3 Aradu.2Z2HZ Aradu.2Z4VA Aradu.304FM Aradu.3077T Aradu.30F2J Aradu.30LB3 Aradu.30S8W Aradu.30Y3N Aradu.31356 Aradu.31RVV Aradu.31SEB Aradu.32491 Aradu.32A9T Aradu.3312S Aradu.33HIQ Aradu.33LL3 Aradu.33Q41 Aradu.33SI8
Aradu.344E5 Aradu.346ET Aradu.351UX Aradu.356IA Aradu.35B90 Aradu.35DKZ Aradu.364R9 Aradu.36B88 Aradu.36PJP Aradu.36UYV Aradu.37C4I Aradu.37I5C Aradu.37P6F Aradu.38ZBE Aradu.391ER Aradu.39G9P Aradu.39HN6 Aradu.39J25 Aradu.39KJY Aradu.39MM6 Aradu.3A47Y Aradu.3BG6B Aradu.3C61H Aradu.3DY88 Aradu.3E0C8
Aradu.3E5G3 Aradu.3E623 Aradu.3GC9Z Aradu.3GN04 Aradu.3GX6J Aradu.3H0BN Aradu.3H35T Aradu.3IY7B Aradu.3J7LQ Aradu.3K2DH Aradu.3L6PE Aradu.3MD78 Aradu.3MX9T Aradu.3NB56 Aradu.3NM6G Aradu.3PN1P Aradu.3Q89L Aradu.3QJ3K Aradu.3QM51 Aradu.3T41N Aradu.3UM4X Aradu.3UN20 Aradu.3UT93 Aradu.3VR2T Aradu.3X3DN
Aradu.3X53E Aradu.3XI0L Aradu.3XX5T Aradu.3ZA95 Aradu.3ZK92 Aradu.40078 Aradu.404XL Aradu.40HAZ Aradu.40V65 Aradu.40X7J Aradu.41ACY Aradu.41EZW Aradu.42P16 Aradu.42SQT Aradu.431XY Aradu.43785 Aradu.43D7U Aradu.43ELJ Aradu.43J56 Aradu.43KV4 Aradu.43TNC Aradu.440N0 Aradu.44DMI Aradu.45G9P Aradu.45HPY
Aradu.461JS Aradu.46TFL Aradu.46VDC Aradu.4921N Aradu.49IMU Aradu.4C25F Aradu.4D4JI Aradu.4DZ5R Aradu.4GP7H Aradu.4GY9P Aradu.4IC4Q Aradu.4J41Q Aradu.4KL7W Aradu.4M5JV Aradu.4N3CI Aradu.4N852 Aradu.4NW6A Aradu.4Q4DJ Aradu.4R161 Aradu.4SZ8U Aradu.4T5J3 Aradu.4T7UV Aradu.4V7WC Aradu.4VG0J Aradu.4VU7R
Aradu.4VY5D Aradu.4W8L7 Aradu.4XK3R Aradu.4XL4D Aradu.4Y7NF Aradu.4YA4S Aradu.50C7L Aradu.50CQJ Aradu.50HZC Aradu.50PN9 Aradu.512HD Aradu.517PS Aradu.51L64 Aradu.51XRF Aradu.5296S Aradu.52BXA Aradu.52WJQ Aradu.5324N Aradu.5347Z Aradu.53K59 Aradu.548IJ Aradu.54TB9 Aradu.54VLY Aradu.553AG Aradu.55P8S
Aradu.55QDY Aradu.55SXN Aradu.55X1N Aradu.563ZY Aradu.565PC Aradu.56HGP Aradu.5739Z Aradu.576NJ Aradu.57CHY Aradu.57ELZ Aradu.57USE Aradu.58LEP Aradu.58MV1 Aradu.59P1V Aradu.59WCK Aradu.5A4RC Aradu.5BK9D Aradu.5D1IW Aradu.5D42D Aradu.5DD09 Aradu.5F5TI Aradu.5F8QQ Aradu.5FH81 Aradu.5FN4Z Aradu.5G0HF
Aradu.5G6NQ Aradu.5G6X0 Aradu.5GP90 Aradu.5H16F Aradu.5H22Y Aradu.5HX5K Aradu.5J2V8 Aradu.5KB1N Aradu.5LP3Q Aradu.5LT5X Aradu.5M687 Aradu.5N5UI Aradu.5N5X7 Aradu.5N8JV Aradu.5N9FK Aradu.5RD5S Aradu.5RM9A Aradu.5S6XB Aradu.5S7EK Aradu.5SU2D Aradu.5T6PH Aradu.5U38R Aradu.5UB6E Aradu.5V1DP Aradu.5V8SR
Aradu.5X1SL Aradu.5X3QA Aradu.5Y4IB Aradu.5Y9MM Aradu.5Z6J8 Aradu.5ZS23 Aradu.5ZW8L Aradu.60IB6 Aradu.61GLY Aradu.61UVS Aradu.62SCV Aradu.62ZAB Aradu.63D6A Aradu.63KNG Aradu.63Q7N Aradu.640E1 Aradu.642DN Aradu.6486X Aradu.64B2V Aradu.64IL2 Aradu.64LXI Aradu.64UP5 Aradu.64Z0M Aradu.65GB6 Aradu.65HV5
Aradu.65NZB Aradu.65TV0 Aradu.661PV Aradu.668QS Aradu.66H3X Aradu.66QAM Aradu.671CI Aradu.68X4H Aradu.6960D Aradu.69H8E Aradu.69JL5 Aradu.6A8PR Aradu.6B7RY Aradu.6B954 Aradu.6B9F9 Aradu.6BC5A Aradu.6BH73 Aradu.6DU39 Aradu.6E81Q Aradu.6EF2H Aradu.6F6U5 Aradu.6FW80 Aradu.6I2E7 Aradu.6I2MF Aradu.6I8N8
Aradu.6JI26 Aradu.6K97H Aradu.6L43N Aradu.6M7C0 Aradu.6M9JS Aradu.6MF1G Aradu.6N08G Aradu.6N8AN Aradu.6N96V Aradu.6NR88 Aradu.6P0XM Aradu.6Q2SQ Aradu.6S1TP Aradu.6TJ7C Aradu.6V6HA Aradu.6W4SJ Aradu.6X1X4 Aradu.6Y4L0 Aradu.6YC1F Aradu.6YX1J Aradu.6Z2TN Aradu.6ZM4I Aradu.707UY Aradu.70FH2 Aradu.70R5H
Aradu.70ZIE Aradu.71DP5 Aradu.71SCD Aradu.71SKG Aradu.720N0 Aradu.72QL5 Aradu.72VL6 Aradu.73H76 Aradu.743RI Aradu.74HRM Aradu.74TP1 Aradu.750BQ Aradu.751D4 Aradu.75AY8 Aradu.75AYZ Aradu.75GW3 Aradu.75IX3 Aradu.76095 Aradu.761FR Aradu.769H5 Aradu.76BA1 Aradu.76EGW Aradu.77CWS Aradu.77VNP Aradu.78FH9
Aradu.78K1F Aradu.79NAD Aradu.7B9PZ Aradu.7BG9P Aradu.7C4H2 Aradu.7F1VN Aradu.7G8QU Aradu.7H8MA Aradu.7HD47 Aradu.7HE2F Aradu.7HS4G Aradu.7I2FT Aradu.7JG8Z Aradu.7K25Z Aradu.7K688 Aradu.7M0PQ Aradu.7M1DI Aradu.7M22X Aradu.7MV2V Aradu.7MX7E Aradu.7N1Y7 Aradu.7N4FV Aradu.7R7P7 Aradu.7RU4D Aradu.7SC2J
Aradu.7T62P Aradu.7U9GT Aradu.7V3BP Aradu.7VE4J Aradu.7VW0E Aradu.7WJ9D Aradu.7X826 Aradu.7Z3SQ Aradu.7ZH9Q Aradu.8011U Aradu.80DIT Aradu.817IP Aradu.819DH Aradu.81HXK Aradu.81LQN Aradu.81T2E Aradu.81YSG Aradu.82TF8 Aradu.832UZ Aradu.833JW Aradu.8361A Aradu.83GR3 Aradu.83Z01 Aradu.84Y3F Aradu.85INT
Aradu.85LHG Aradu.85WAE Aradu.865GB Aradu.86C6D Aradu.86IVF Aradu.86TPZ Aradu.87AIU Aradu.88AVX Aradu.88C37 Aradu.88CF0 Aradu.891AV Aradu.8B9UA Aradu.8E8GF Aradu.8H3TU Aradu.8H45I Aradu.8H5H1 Aradu.8IN8U Aradu.8J3WK Aradu.8K5HG Aradu.8K8TN Aradu.8KW68 Aradu.8L3X2 Aradu.8M02Z Aradu.8M1A8 Aradu.8MK7Y
Aradu.8MU6L Aradu.8PQ5Y Aradu.8R7XJ Aradu.8V21F Aradu.8V2W5 Aradu.8VA5C Aradu.8XK1K Aradu.8XU5J Aradu.8XU9R Aradu.8Z4L7 Aradu.91876 Aradu.91NTC Aradu.939SY Aradu.93BUT Aradu.93E43 Aradu.94MD3 Aradu.94Q3I Aradu.94Q3R Aradu.94QGL Aradu.94SUA Aradu.94UA3 Aradu.95B31 Aradu.95HR1 Aradu.96H72 Aradu.9729Z
Aradu.97B1K Aradu.9853W Aradu.989RR Aradu.98BJD Aradu.98QDW Aradu.991EP Aradu.992D9 Aradu.99C1L Aradu.99WG9 Aradu.9CM3G Aradu.9D18Y Aradu.9DJ84 Aradu.9E8BK Aradu.9EW0X Aradu.9G6FH Aradu.9H4V1 Aradu.9H7UC Aradu.9I9RF Aradu.9J6QD Aradu.9M0HJ Aradu.9M7VC Aradu.9N0XD Aradu.9NR8A Aradu.9P0WV Aradu.9P4TN
Aradu.9P5WT Aradu.9P5ZV Aradu.9P656 Aradu.9P6VM Aradu.9P822 Aradu.9Q2ZB Aradu.9QI22 Aradu.9R4XA Aradu.9S26B Aradu.9S9FJ Aradu.9SJ9X Aradu.9T4H8 Aradu.9T701 Aradu.9TL9J Aradu.9X7AL Aradu.9Y7F5 Aradu.9YL2F Aradu.9Z02R Aradu.A059P Aradu.A0CAW Aradu.A0MWV Aradu.A1BAQ Aradu.A22XE Aradu.A24RB Aradu.A2QA1
Aradu.A30P3 Aradu.A3E1X Aradu.A3IE4 Aradu.A3JGJ Aradu.A3TJA Aradu.A3U7Y Aradu.A49KD Aradu.A5A68 Aradu.A5QH5 Aradu.A5ZCM Aradu.A6HMY Aradu.A6TG7 Aradu.A6YMT Aradu.A76GU Aradu.A7934 Aradu.A797S Aradu.A7BCC Aradu.A7DR3 Aradu.A7L9N Aradu.A88Q7 Aradu.A8RZ6 Aradu.A9DAK Aradu.A9JEU Aradu.A9Z84 Aradu.AA5CG
Aradu.AA5PY Aradu.AD5J0 Aradu.ADC4D Aradu.ADH9Y Aradu.ADX78 Aradu.AEX62 Aradu.AGY9K Aradu.AH7GQ Aradu.AIC9K Aradu.AKB61 Aradu.AL954 Aradu.AMI7N Aradu.ANN7C Aradu.AQ69N Aradu.AQ8KD Aradu.AQ9N2 Aradu.AQR2G Aradu.AR5BD Aradu.ATC0M Aradu.AU4WK Aradu.AUY5X Aradu.AV3ET Aradu.AW5Z8 Aradu.AYC9R Aradu.AYG4Q
Aradu.AZ422 Aradu.B018Q Aradu.B01FN Aradu.B02WU Aradu.B039Q Aradu.B03MY Aradu.B0ECA Aradu.B0LM9 Aradu.B0RGQ Aradu.B0XRG Aradu.B10ZR Aradu.B1BB8 Aradu.B1FJV Aradu.B1W2E Aradu.B26BB Aradu.B26Z6 Aradu.B2EZC Aradu.B2WAQ Aradu.B3HM1 Aradu.B3I80 Aradu.B3ZVS Aradu.B46IG Aradu.B4AI9 Aradu.B4D0B Aradu.B4D1B
Aradu.B4FEF Aradu.B4PPN Aradu.B5JI0 Aradu.B6ELE Aradu.B6G6H Aradu.B7GI8 Aradu.B8HIV Aradu.B8V66 Aradu.B9UNN Aradu.B9V9S Aradu.BAA8F Aradu.BAV28 Aradu.BB6TM Aradu.BB8C2 Aradu.BBG0S Aradu.BD2W3 Aradu.BDC82 Aradu.BE6XZ Aradu.BE76B Aradu.BE92V Aradu.BF9MN Aradu.BH0PN Aradu.BL8NF Aradu.BM9RZ Aradu.BM9XH
Aradu.BN0HH Aradu.BP5PB Aradu.BR82S Aradu.BS70J Aradu.BT4WF Aradu.BU1C4 Aradu.BU3V6 Aradu.BV83A Aradu.BW6LY Aradu.BX4KC Aradu.BXI1P Aradu.BXL7K Aradu.BXX9H Aradu.BY3LD Aradu.BYX8Y Aradu.BZ893 Aradu.BZL5X Aradu.C0B8A Aradu.C0S2I Aradu.C0YBK Aradu.C1224 Aradu.C12TX Aradu.C160W Aradu.C1IWL Aradu.C1TR2
Aradu.C2BM8 Aradu.C2D8C Aradu.C2NBY Aradu.C342H Aradu.C3FIF Aradu.C3N87 Aradu.C3Q94 Aradu.C4FCC Aradu.C4TSN Aradu.C50DR Aradu.C5F1U Aradu.C5RF6 Aradu.C5WZ2 Aradu.C66R5 Aradu.C6EHZ Aradu.C71B7 Aradu.C7X3Q Aradu.C838Z Aradu.C87QH Aradu.C8RZ7 Aradu.C8ZP1 Aradu.C92UM Aradu.C97AK Aradu.C9EG4 Aradu.C9EXS
Aradu.C9WAZ Aradu.C9WSQ Aradu.CA72Q Aradu.CAS0A Aradu.CB5BH Aradu.CBZ5I Aradu.CD3V4 Aradu.CD5BK Aradu.CDA12 Aradu.CF5Z2 Aradu.CFY7M Aradu.CG6TY Aradu.CG86T Aradu.CG8VY Aradu.CH5W8 Aradu.CI3JS Aradu.CIT2W Aradu.CJQ6L Aradu.CK0W6 Aradu.CK4T7 Aradu.CKL4Y Aradu.CKV49 Aradu.CMB5T Aradu.CMI46 Aradu.CMJ3R
Aradu.CMM2K Aradu.CMV07 Aradu.CN28C Aradu.CN79E Aradu.CP3UH Aradu.CP61L Aradu.CPZ9B Aradu.CQ6IB Aradu.CR73K Aradu.CRB2F Aradu.CSK6S Aradu.CT0FI Aradu.CT21N Aradu.CTP8M Aradu.CUD1F Aradu.CUU39 Aradu.CV497 Aradu.CV594 Aradu.CVD61 Aradu.CW6UG Aradu.CX1PI Aradu.CX56M Aradu.CY3QH Aradu.D0HDA Aradu.D0I1J
Aradu.D0JHR Aradu.D0JKV Aradu.D0K2K Aradu.D0Z4W Aradu.D11C1 Aradu.D1PNR Aradu.D1TJL Aradu.D26AY Aradu.D2H33 Aradu.D2VEF Aradu.D32JJ Aradu.D38KW Aradu.D39TY Aradu.D42IC Aradu.D51RM Aradu.D5YZK Aradu.D699P Aradu.D6BJZ Aradu.D6WHF Aradu.D6ZEJ Aradu.D734A Aradu.D73AE Aradu.D785Q Aradu.D7CPW Aradu.D8CWI
Aradu.D8IBM Aradu.D8MJE Aradu.D8NDB Aradu.D8RMH Aradu.D9TV4 Aradu.D9XCS Aradu.DA7MW Aradu.DB14S Aradu.DBH0W Aradu.DC7TG Aradu.DC921 Aradu.DD3VV Aradu.DG0G7 Aradu.DGC2S Aradu.DGR2N Aradu.DH0VF Aradu.DH9GD Aradu.DI7FZ Aradu.DI897 Aradu.DI8I7 Aradu.DIF7F Aradu.DJ2MU Aradu.DK67P Aradu.DM3Z8 Aradu.DM4CY
Aradu.DNJ06 Aradu.DP9RG Aradu.DQX5V Aradu.DRQ25 Aradu.DT14D Aradu.DT9DS Aradu.DTV4K Aradu.DUS01 Aradu.DV0WA Aradu.DV1EL Aradu.DWF95 Aradu.DXV32 Aradu.DY1G7 Aradu.DY3P1 Aradu.DYR9H Aradu.DZ2GN Aradu.E00I3 Aradu.E090E Aradu.E0AZS Aradu.E0KPU Aradu.E1338 Aradu.E1M5Z Aradu.E1WDW Aradu.E1Y4G Aradu.E1ZU5
Aradu.E31KW Aradu.E36SP Aradu.E3GM7 Aradu.E41UY Aradu.E4EAA Aradu.E4H6E Aradu.E57C5 Aradu.E6FD3 Aradu.E6K4L Aradu.E6TFI Aradu.E72ZJ Aradu.E7E3E Aradu.E80MN Aradu.E95Y0 Aradu.EC7K7 Aradu.EC99Y Aradu.ED224 Aradu.EE5WU Aradu.EF677 Aradu.EF798 Aradu.EF805 Aradu.EH857 Aradu.EIE9G Aradu.EIF0S Aradu.EJ0WW
Aradu.EJ9ZS Aradu.EK41B Aradu.EKX2U Aradu.ELH7L Aradu.EM86L Aradu.EMN7F Aradu.EP425 Aradu.EQ3HU Aradu.EQG1T Aradu.EQT8P Aradu.EQY0B Aradu.ER2FJ Aradu.ERC4X Aradu.ESY88 Aradu.EU0BW Aradu.EW667 Aradu.EW7VN Aradu.EWB3L Aradu.EZW7V Aradu.F0544 Aradu.F0ADU Aradu.F1FKD Aradu.F1Q6K Aradu.F23B7 Aradu.F2QXB
Aradu.F4EXD Aradu.F510W Aradu.F65GF Aradu.F6GJ8 Aradu.F6XCQ Aradu.F7LJA Aradu.F7VPP Aradu.F9BJN Aradu.F9LPP Aradu.FAW25 Aradu.FC47F Aradu.FDB38 Aradu.FDG48 Aradu.FDJ9D Aradu.FEI4B Aradu.FFA13 Aradu.FFY3F Aradu.FG20F Aradu.FG9XS Aradu.FH10G Aradu.FIS15 Aradu.FJF3V Aradu.FK6Z8 Aradu.FL37E Aradu.FL84V
Aradu.FP0C1 Aradu.FP3TI Aradu.FPP6R Aradu.FPV9N Aradu.FR1WN Aradu.FU7NG Aradu.FUZ99 Aradu.FW7GL Aradu.FWK6L Aradu.FZQ4Q Aradu.G05M1 Aradu.G0CUS Aradu.G0I33 Aradu.G0NBN Aradu.G0Z39 Aradu.G1J98 Aradu.G1VUC Aradu.G1WGW Aradu.G1WKY Aradu.G244P Aradu.G28W3 Aradu.G31YK Aradu.G3ATR Aradu.G4DCM Aradu.G4RJB
Aradu.G4X00 Aradu.G5IDI Aradu.G5LST Aradu.G5WLZ Aradu.G6966 Aradu.G7BLY Aradu.G7LHJ Aradu.G7QJB Aradu.G7TZ6 Aradu.G89AM Aradu.G8PJW Aradu.G8W87 Aradu.G93SV Aradu.G94RL Aradu.G9V5D Aradu.GAX6N Aradu.GB1JK Aradu.GB23E Aradu.GB5L3 Aradu.GB7Z4 Aradu.GD3QU Aradu.GFT3R Aradu.GFZ1X Aradu.GG3LG Aradu.GG5KP
Aradu.GI6UB Aradu.GI8AE Aradu.GJ9S6 Aradu.GJM9T Aradu.GJY1F Aradu.GKA7H Aradu.GLU13 Aradu.GM02C Aradu.GM44I Aradu.GN7W2 Aradu.GP6HQ Aradu.GRE8B Aradu.GRQ6M Aradu.GS7FA Aradu.GSV8K Aradu.GT7MA Aradu.GTH1W Aradu.GU3PQ Aradu.GUI8I Aradu.GV26J Aradu.GV74G Aradu.GVC6C Aradu.GVQ3S Aradu.GVV78 Aradu.GWQ57
Aradu.GY22L Aradu.GYN1N Aradu.GZ2X7 Aradu.H04NN Aradu.H0LHR Aradu.H0WDT Aradu.H122Q Aradu.H1ZYW Aradu.H23BN Aradu.H26ZU Aradu.H324N Aradu.H3AQQ Aradu.H3SGP Aradu.H3XI7 Aradu.H461B Aradu.H46EZ Aradu.H4EF2 Aradu.H5ED7 Aradu.H5EIL Aradu.H5GLI Aradu.H5X7Q Aradu.H6JXR Aradu.H6Y5V Aradu.H7N7M Aradu.H7UJ8
Aradu.H8VWB Aradu.H94BA Aradu.H95GE Aradu.H95RR Aradu.H9KB5 Aradu.H9VE0 Aradu.H9YMJ Aradu.HAI9X Aradu.HC4TT Aradu.HC71E Aradu.HCI01 Aradu.HCK46 Aradu.HCL6X Aradu.HD3EK Aradu.HD6BX Aradu.HD87I Aradu.HF391 Aradu.HF9XD Aradu.HGH7Z Aradu.HHI57 Aradu.HII69 Aradu.HK2IG Aradu.HK8V7 Aradu.HLL9G Aradu.HN2EM
Aradu.HNU76 Aradu.HNV5C Aradu.HP8S1 Aradu.HQ15A Aradu.HQ4AU Aradu.HQV6L Aradu.HR4SC Aradu.HS65R Aradu.HTL3B Aradu.HTT6Y Aradu.HTZ1M Aradu.HUP7E Aradu.HUW75 Aradu.HUX3X Aradu.HVD1R Aradu.HVM1U Aradu.HWT05 Aradu.HY2QM Aradu.HYV5G Aradu.HZ2XN Aradu.HZ8IS Aradu.I08WU Aradu.I0EWD Aradu.I0IKB Aradu.I0M6Z
Aradu.I10GE Aradu.I1894 Aradu.I1DRB Aradu.I3P9Q Aradu.I4E8B Aradu.I4WTG Aradu.I50V0 Aradu.I567U Aradu.I5PBC Aradu.I5R4Z Aradu.I6C6R Aradu.I6TFF Aradu.I712P Aradu.I78GV Aradu.I7A9X Aradu.I7LA7 Aradu.I7XNM Aradu.I82M4 Aradu.I82PR Aradu.I8CUJ Aradu.I8FP6 Aradu.I8R5I Aradu.I92X3 Aradu.I98S9 Aradu.I9U5I
Aradu.IA24F Aradu.IA52W Aradu.IB2WE Aradu.IB669 Aradu.IC2R8 Aradu.IC8A9 Aradu.ICS5J Aradu.IEN2P Aradu.IEU7A Aradu.IF1JM Aradu.IF4MM Aradu.IFQ8D Aradu.IFT85 Aradu.IFX48 Aradu.IG7P4 Aradu.IH56X Aradu.II3F3 Aradu.IJ8FU Aradu.IJL0M Aradu.IKW1T Aradu.ILQ1D Aradu.IN9RK Aradu.IP5ZV Aradu.IPT40 Aradu.IR1JZ
Aradu.IR9NR Aradu.IRW96 Aradu.IS3JX Aradu.IS6LF Aradu.IT4JF Aradu.ITD43 Aradu.IU8VU Aradu.IW9Q8 Aradu.IX021 Aradu.IX9G9 Aradu.IY915 Aradu.IYJ7N Aradu.IYW9D Aradu.J0689 Aradu.J13DP Aradu.J1G5J Aradu.J1JIJ Aradu.J1VYR Aradu.J22W7 Aradu.J24CT Aradu.J25QE Aradu.J2X5S Aradu.J35Q9 Aradu.J37LH Aradu.J3FQT
Aradu.J41E5 Aradu.J486B Aradu.J4IUU Aradu.J6CFF Aradu.J6I78 Aradu.J6TC7 Aradu.J6XYM Aradu.J75KM Aradu.J77GB Aradu.J7CRS Aradu.J7KPQ Aradu.J7N5K Aradu.J86YI Aradu.J8H2F Aradu.J8L3N Aradu.J8L6L Aradu.J9PHE Aradu.J9S7R Aradu.JAV3X Aradu.JB3UH Aradu.JE71H Aradu.JE9YN Aradu.JEX5P Aradu.JF3DE Aradu.JG252
Aradu.JH5EZ Aradu.JHI2F Aradu.JK7GC Aradu.JL4FG Aradu.JM17V Aradu.JMB87 Aradu.JMD12 Aradu.JPN6T Aradu.JRE4T Aradu.JRF1D Aradu.JRF6F Aradu.JRH9X Aradu.JRV68 Aradu.JV05Y Aradu.JVB3U Aradu.JW82A Aradu.JWG0R Aradu.JX8TL Aradu.JXP4D Aradu.JY7FR Aradu.JYS4T Aradu.JZ62C Aradu.JZT13 Aradu.K0SK7 Aradu.K0XH2
Aradu.K19EN Aradu.K19W1 Aradu.K1JIV Aradu.K1T0U Aradu.K270P Aradu.K2970 Aradu.K2AMZ Aradu.K2GBA Aradu.K2J5H Aradu.K2Q8R Aradu.K2WQP Aradu.K3K6M Aradu.K3P5U Aradu.K43HP Aradu.K4QDB Aradu.K5ADA Aradu.K5JHZ Aradu.K5LGA Aradu.K60K0 Aradu.K63NX Aradu.K6F4E Aradu.K6R51 Aradu.K6UFC Aradu.K78E7 Aradu.K7K8B
Aradu.K82B1 Aradu.K85GV Aradu.K8L18 Aradu.K8LBG Aradu.K9SIM Aradu.KCP9Z Aradu.KD1SG Aradu.KE1VR Aradu.KE2TT Aradu.KE8EG Aradu.KG7S1 Aradu.KG94L Aradu.KH3GJ Aradu.KL4PF Aradu.KLI6J Aradu.KM0LY Aradu.KMK70 Aradu.KN5C0 Aradu.KNS2I Aradu.KP7PE Aradu.KPD0V Aradu.KPP3S Aradu.KQ35F Aradu.KQ7RG Aradu.KQH6P
Aradu.KR1YF Aradu.KSK2P Aradu.KT80R Aradu.KTK1K Aradu.KV1U9 Aradu.KW0UC Aradu.KW5QZ Aradu.KW8L6 Aradu.KWB3K Aradu.KWK0X Aradu.KWQ5V Aradu.KXB99 Aradu.KY1WJ Aradu.KY78Q Aradu.KYI0J Aradu.KYQ8M Aradu.KZ4GJ Aradu.KZ4HC Aradu.L0E9K Aradu.L0VA2 Aradu.L20DB Aradu.L2BKM Aradu.L2FHA Aradu.L2XCF Aradu.L3ISZ
Aradu.L3NRF Aradu.L4G46 Aradu.L4LEX Aradu.L51KP Aradu.L5EJ3 Aradu.L5P06 Aradu.L6509 Aradu.L72JH Aradu.L7IQ5 Aradu.L7IZH Aradu.L88EX Aradu.L8W67 Aradu.L99VF Aradu.L9IYH Aradu.L9NA7 Aradu.L9SHV Aradu.L9VT7 Aradu.LA4E1 Aradu.LC1QH Aradu.LD4PA Aradu.LF133 Aradu.LG1XI Aradu.LGY8V Aradu.LHT3X Aradu.LHY14
Aradu.LHY8R Aradu.LJ153 Aradu.LJ1CG Aradu.LKW32 Aradu.LMZ0Z Aradu.LP8UK Aradu.LPN0N Aradu.LQB48 Aradu.LQC4C Aradu.LS14T Aradu.LT6MY Aradu.LT7FD Aradu.LUD1L Aradu.LV0K6 Aradu.LVX09 Aradu.LW9UU Aradu.M0D3D Aradu.M0KHJ Aradu.M0QV5 Aradu.M1PU6 Aradu.M1TDE Aradu.M1ZGJ Aradu.M34BL Aradu.M384F Aradu.M3ASF
Aradu.M3YSI Aradu.M415T Aradu.M4ANC Aradu.M4DGG Aradu.M4JP1 Aradu.M64BQ Aradu.M66BW Aradu.M6HNJ Aradu.M6LYV Aradu.M6MNA Aradu.M6P3Z Aradu.M6QCX Aradu.M73HN Aradu.M7AQA Aradu.M7LAK Aradu.M8L82 Aradu.M8NJX Aradu.M8PFR Aradu.M8RMT Aradu.M8RTT Aradu.M9SGQ Aradu.M9YMG Aradu.MBB01 Aradu.MCA4R Aradu.MCF8D
Aradu.MCI5M Aradu.MD0ZW Aradu.MD540 Aradu.MF6JY Aradu.MF7QX Aradu.MF9GC Aradu.MF9RF Aradu.MH4BI Aradu.MHD65 Aradu.MI0MX Aradu.MKT9W Aradu.ML6KB Aradu.MM04T Aradu.MM2JM Aradu.MM9KG Aradu.MMU59 Aradu.MN6GR Aradu.MNN2K Aradu.MNY25 Aradu.MQ9LE Aradu.MR205 Aradu.MRZ5A Aradu.MS0FC Aradu.MS3TK Aradu.MT2DA
Aradu.MT63F Aradu.MT996 Aradu.MUX41 Aradu.MW28A Aradu.MXJ1E Aradu.MY047 Aradu.MY1HL Aradu.MYV5A Aradu.N0QW2 Aradu.N37A4 Aradu.N3SPH Aradu.N44D1 Aradu.N49B1 Aradu.N49RI Aradu.N4CE4 Aradu.N4UMX Aradu.N6FMH Aradu.N6L0W Aradu.N6SYA Aradu.N6UYX Aradu.N764G Aradu.N7H03 Aradu.N7L1J Aradu.N7LCR Aradu.N886B
Aradu.N8L6L Aradu.N8RFP Aradu.N93Y5 Aradu.N9I5U Aradu.N9KIE Aradu.N9N6T Aradu.N9W26 Aradu.NA64A Aradu.NB8BK Aradu.NCJ0H Aradu.ND96S Aradu.NE5BN Aradu.NFL6Z Aradu.NG7HH Aradu.NH4PS Aradu.NHH15 Aradu.NI4MF Aradu.NJ4G4 Aradu.NJ6Z2 Aradu.NL2WD Aradu.NMQ1N Aradu.NMZ3U Aradu.NN49E Aradu.NNH8B Aradu.NNP35
Aradu.NP2GT Aradu.NPL64 Aradu.NPW5H Aradu.NR8K7 Aradu.NS0XW Aradu.NS576 Aradu.NS7T4 Aradu.NSR89 Aradu.NT0E1 Aradu.NT54G Aradu.NT74V Aradu.NTN47 Aradu.NU0ET Aradu.NU7EZ Aradu.NU7GQ Aradu.NX218 Aradu.NXM6F Aradu.NY5CH Aradu.NYN0P Aradu.NYW3F Aradu.NZS7L Aradu.NZY6Q Aradu.P052Q Aradu.P05N1 Aradu.P07CC
Aradu.P0A8C Aradu.P12FR Aradu.P13KG Aradu.P1Y6Q Aradu.P36AW Aradu.P36VU Aradu.P4NS0 Aradu.P4PR7 Aradu.P535S Aradu.P54FB Aradu.P5PU5 Aradu.P637A Aradu.P6666 Aradu.P68ES Aradu.P6A1G Aradu.P6B9P Aradu.P6HAA Aradu.P74D5 Aradu.P7V2Q Aradu.P7Y6N Aradu.P8EDM Aradu.P8P9U Aradu.P8VQX Aradu.P8Y29 Aradu.P9ER9
Aradu.P9IZV Aradu.P9YG3 Aradu.PA43K Aradu.PD3AE Aradu.PDD3U Aradu.PEA62 Aradu.PGT6R Aradu.PHB5M Aradu.PHY21 Aradu.PHY87 Aradu.PI7D5 Aradu.PM3B0 Aradu.PM527 Aradu.PM81Q Aradu.PN6YL Aradu.PN8WS Aradu.PNK3K Aradu.PNP6E Aradu.PQ2ZZ Aradu.PQH62 Aradu.PQL62 Aradu.PUN0Z Aradu.PVS62 Aradu.PW4PJ Aradu.PWJ0Y
Aradu.PWT4W Aradu.PX44Y Aradu.PY0W5 Aradu.PY3D3 Aradu.PY9TY Aradu.PYB81 Aradu.Q04NV Aradu.Q08X0 Aradu.Q0GRU Aradu.Q0YIY Aradu.Q1K2K Aradu.Q1LE3 Aradu.Q1NTT Aradu.Q26PA Aradu.Q330Y Aradu.Q3AT3 Aradu.Q3CVS Aradu.Q3R8I Aradu.Q3SPQ Aradu.Q451G Aradu.Q4KBE Aradu.Q4LZ3 Aradu.Q5BHT Aradu.Q5NXI Aradu.Q5WRZ
Aradu.Q7H6J Aradu.Q7IXG Aradu.Q7JRY Aradu.Q8BYL Aradu.Q8LAU Aradu.Q8UAQ Aradu.Q95MC Aradu.Q9Q5V Aradu.Q9V1R Aradu.QA1YT Aradu.QA3D9 Aradu.QC1LL Aradu.QD7TL Aradu.QDB5N Aradu.QDM46 Aradu.QE0G0 Aradu.QE1MY Aradu.QE5XN Aradu.QEK0G Aradu.QG6VH Aradu.QK6K1 Aradu.QK72G Aradu.QKT5N Aradu.QL7PN Aradu.QLC73
Aradu.QM5NP Aradu.QMJ1T Aradu.QMM7L Aradu.QMR2R Aradu.QNA2V Aradu.QP8YS Aradu.QPU63 Aradu.QPZ5M Aradu.QQ9LA Aradu.QQF5Y Aradu.QR12D Aradu.QR7J5 Aradu.QRV7H Aradu.QU7YZ Aradu.QUR5S Aradu.QV4X1 Aradu.QV720 Aradu.QVF0N Aradu.QY135 Aradu.QYX6Q Aradu.QZ6DW Aradu.R12NH Aradu.R1Q4Y Aradu.R1SGR Aradu.R1TK1
Aradu.R24S8 Aradu.R2ERN Aradu.R2PKH Aradu.R3EP2 Aradu.R5FQX Aradu.R5W1T Aradu.R5Y58 Aradu.R6UC6 Aradu.R70FB Aradu.R77EI Aradu.R7FAX Aradu.R7TTV Aradu.R8MP8 Aradu.R8MZV Aradu.R9DNV Aradu.R9EEU Aradu.R9TCK Aradu.RA7IM Aradu.RBU21 Aradu.RC9DQ Aradu.RDA13 Aradu.REJ9M Aradu.RFH8Y Aradu.RGQ39 Aradu.RHI8U
Aradu.RI7MX Aradu.RIS2A Aradu.RLB9U Aradu.RLD9T Aradu.RND4W Aradu.RP1NW Aradu.RQB48 Aradu.RQK7Y Aradu.RQN2P Aradu.RS2S8 Aradu.RS6Y2 Aradu.RSX9K Aradu.RUG4Z Aradu.RV0E2 Aradu.RV4NC Aradu.RV9UM Aradu.RW6A6 Aradu.RWE30 Aradu.RXA66 Aradu.RY0TT Aradu.RYH58 Aradu.RYT34 Aradu.RZ05D Aradu.RZN85 Aradu.S00QT
Aradu.S0327 Aradu.S03D0 Aradu.S083J Aradu.S0KU9 Aradu.S0P0R Aradu.S2S1T Aradu.S37LQ Aradu.S3JVB Aradu.S3RY9 Aradu.S4XSK Aradu.S5FWG Aradu.S5MWI Aradu.S5PR2 Aradu.S6IQK Aradu.S70BL Aradu.S7H3E Aradu.S7XPZ Aradu.S8SMF Aradu.S8ZM5 Aradu.SB6VG Aradu.SC5DZ Aradu.SD4RL Aradu.SDQ6B Aradu.SE717 Aradu.SHC8B
Aradu.SIR0L Aradu.SJ8I0 Aradu.SJ8S8 Aradu.SJT4X Aradu.SM8C1 Aradu.SS9ID Aradu.STJ5J Aradu.SUG7E Aradu.SX4F9 Aradu.SXB1C Aradu.SXC9W Aradu.SY7UM Aradu.SYQ5F Aradu.SZ97W Aradu.T01MJ Aradu.T02SH Aradu.T04DC Aradu.T0NTP Aradu.T0YTZ Aradu.T1J1B Aradu.T1NFP Aradu.T2GU0 Aradu.T33AE Aradu.T35UC Aradu.T3K2L
Aradu.T3QX0 Aradu.T45BF Aradu.T4R26 Aradu.T554D Aradu.T55NY Aradu.T5EIW Aradu.T5T0B Aradu.T5TDI Aradu.T63JX Aradu.T66FJ Aradu.T66QJ Aradu.T7EMW Aradu.T7J8U Aradu.T7MKR Aradu.T7V15 Aradu.T83W1 Aradu.T8G13 Aradu.T8I2T Aradu.T8QJB Aradu.T908D Aradu.T95AB Aradu.T991P Aradu.TA25T Aradu.TC2V6 Aradu.TC3PK
Aradu.TC40J Aradu.TF8YA Aradu.TFD03 Aradu.TG0NZ Aradu.TG7J0 Aradu.TGY3R Aradu.THX61 Aradu.TI2TK Aradu.TI385 Aradu.TIU03 Aradu.TJ08A Aradu.TJ7VE Aradu.TJM76 Aradu.TJU5D Aradu.TKK2L Aradu.TKK59 Aradu.TL1PL Aradu.TL2FS Aradu.TL8H2 Aradu.TL8ZR Aradu.TLG7W Aradu.TNF8W Aradu.TP0P3 Aradu.TP77I Aradu.TQC13
Aradu.TR2FS Aradu.TTC2Y Aradu.TX1JS Aradu.TY7A4 Aradu.TZ1M5 Aradu.TZ6TL Aradu.TZG12 Aradu.U0IN9 Aradu.U0JD3 Aradu.U1ZNR Aradu.U1ZS6 Aradu.U2CNG Aradu.U2WMP Aradu.U2Y88 Aradu.U32C1 Aradu.U3BMP Aradu.U3MW6 Aradu.U3WKR Aradu.U41C8 Aradu.U4MXP Aradu.U55D3 Aradu.U564S Aradu.U56IQ Aradu.U5EC8 Aradu.U5EYY
Aradu.U62KP Aradu.U7Z4S Aradu.U7ZG1 Aradu.U83W4 Aradu.U84CT Aradu.U8KH2 Aradu.U97E0 Aradu.U9AKX Aradu.UBS58 Aradu.UBY9D Aradu.UC39E Aradu.UD2F8 Aradu.UDC1Q Aradu.UEE29 Aradu.UGD71 Aradu.UGR4L Aradu.UGX6Y Aradu.UH1VC Aradu.UH455 Aradu.UHQ74 Aradu.UI0N2 Aradu.UIP7P Aradu.UJ3AM Aradu.UJ8BX Aradu.UK6QI
Aradu.UK9Q3 Aradu.UKN3W Aradu.UL0U6 Aradu.UL23E Aradu.UL8F2 Aradu.UL8XP Aradu.UML62 Aradu.UP8WA Aradu.UPF3X Aradu.UPH2S Aradu.UTD1K Aradu.UTN3K Aradu.UWB88 Aradu.UX2B6 Aradu.UX737 Aradu.UX7L3 Aradu.UXN6T Aradu.UZ1LE Aradu.V09JZ Aradu.V0VG3 Aradu.V0X8K Aradu.V10CR Aradu.V1723 Aradu.V21TB Aradu.V26QU
Aradu.V2H7H Aradu.V2JDX Aradu.V2KKS Aradu.V2Z3J Aradu.V33RZ Aradu.V3CWF Aradu.V40FE Aradu.V45IY Aradu.V4CDP Aradu.V5FRM Aradu.V5M8K Aradu.V638G Aradu.V7KHD Aradu.V7U3M Aradu.V8Q19 Aradu.V8TYV Aradu.V9CTD Aradu.V9PTU Aradu.V9VCU Aradu.VA1B1 Aradu.VA1N9 Aradu.VAC7G Aradu.VAJ8U Aradu.VB4H3 Aradu.VBL0N
Aradu.VD0LU Aradu.VDD5S Aradu.VF877 Aradu.VHJ4V Aradu.VHR05 Aradu.VKC3S Aradu.VL0HV Aradu.VL3AQ Aradu.VL8YD Aradu.VLI97 Aradu.VMJ3H Aradu.VN2IE Aradu.VNY1Z Aradu.VP0KA Aradu.VPE5T Aradu.VPZ2P Aradu.VS58R Aradu.VT1Y0 Aradu.VU660 Aradu.VUQ4V Aradu.VV7ST Aradu.VW1UV Aradu.VW8XJ Aradu.VX0W5 Aradu.VX595
Aradu.VXF1K Aradu.VXK5T Aradu.VY5X0 Aradu.W013I Aradu.W0LNB Aradu.W0WNS Aradu.W13V1 Aradu.W1X0B Aradu.W2C6R Aradu.W32JH Aradu.W37S8 Aradu.W3JPB Aradu.W3ND6 Aradu.W3ZYZ Aradu.W43LY Aradu.W47IW Aradu.W4C7I Aradu.W4P5R Aradu.W4W1A Aradu.W50S7 Aradu.W6W5Z Aradu.W72XI Aradu.W7BC3 Aradu.W7HND Aradu.W8B3B
Aradu.W8M2C Aradu.W8Y13 Aradu.W9292 Aradu.W9HUI Aradu.W9JF8 Aradu.WCT8F Aradu.WD82P Aradu.WDP0M Aradu.WE6GV Aradu.WEB5E Aradu.WFG5A Aradu.WG73C Aradu.WGD5S Aradu.WGX9A Aradu.WH1XA Aradu.WH2W0 Aradu.WHI55 Aradu.WIE3Z Aradu.WJ45Z Aradu.WJ8MB Aradu.WM4XE Aradu.WMI1L Aradu.WNV5J Aradu.WP14Z Aradu.WQ692
Aradu.WS4QW Aradu.WS766 Aradu.WSB0H Aradu.WTA1F Aradu.WTB39 Aradu.WTG7W Aradu.WU54J Aradu.WU5AJ Aradu.WUP1N Aradu.WV5HP Aradu.WV8XU Aradu.WVF97 Aradu.WVT9Y Aradu.WX0BU Aradu.WX32R Aradu.X01B9 Aradu.X0D1J Aradu.X0FA9 Aradu.X0KMT Aradu.X0LSU Aradu.X0WY3 Aradu.X16AU Aradu.X190D Aradu.X1CZK Aradu.X1PPT
Aradu.X23GX Aradu.X24K9 Aradu.X2LCY Aradu.X2S0H Aradu.X2VIV Aradu.X31Y2 Aradu.X3B1J Aradu.X3CG0 Aradu.X4GPM Aradu.X58N6 Aradu.X5E0S Aradu.X67U6 Aradu.X6C11 Aradu.X6KFI Aradu.X6QN1 Aradu.X6V7K Aradu.X6Z2Q Aradu.X7PL8 Aradu.X7WYU Aradu.X7XG2 Aradu.X8DP9 Aradu.X8RD5 Aradu.X8T9T Aradu.X8TLY Aradu.X92BA
Aradu.X96SI Aradu.X9DDA Aradu.X9ETM Aradu.XA20N Aradu.XAX4A Aradu.XC1WF Aradu.XC2X4 Aradu.XC950 Aradu.XEX7M Aradu.XHP2L Aradu.XJ1WR Aradu.XJR8J Aradu.XK2X6 Aradu.XKY0F Aradu.XL9EY Aradu.XLI6X Aradu.XM1WL Aradu.XP0GX Aradu.XP8IA Aradu.XQ4CL Aradu.XQ725 Aradu.XQZ5U Aradu.XR2E8 Aradu.XS047 Aradu.XU97Z
Aradu.XU9LX Aradu.XVQ3D Aradu.XW267 Aradu.XX1YI Aradu.XY9F4 Aradu.XY9JY Aradu.XZ0FW Aradu.XZ5GH Aradu.Y081X Aradu.Y0CNQ Aradu.Y0G1M Aradu.Y0GMD Aradu.Y0PXR Aradu.Y19LW Aradu.Y2F4W Aradu.Y2Y19 Aradu.Y3NX2 Aradu.Y4DRW Aradu.Y4NA5 Aradu.Y4VNZ Aradu.Y54CT Aradu.Y57HU Aradu.Y5MLI Aradu.Y5XW5 Aradu.Y6SS8
Aradu.Y6SZD Aradu.Y6TV9 Aradu.Y8B4I Aradu.Y8M1J Aradu.Y8M3A Aradu.Y8WJI Aradu.Y8ZQW Aradu.Y92M0 Aradu.Y933B Aradu.Y9QTC Aradu.YA71G Aradu.YC61T Aradu.YDC7Z Aradu.YF7CH Aradu.YFE7K Aradu.YFT5A Aradu.YFY1W Aradu.YG73I Aradu.YH9W5 Aradu.YI3TL Aradu.YIV0C Aradu.YJF3B Aradu.YK9C7 Aradu.YKL3P Aradu.YM4KE
Aradu.YMI4K Aradu.YN426 Aradu.YP2A1 Aradu.YQG3K Aradu.YR5SJ Aradu.YR762 Aradu.YSN3X Aradu.YU9FQ Aradu.YV0F0 Aradu.YV6SQ Aradu.YY1QV Aradu.Z12H4 Aradu.Z13J2 Aradu.Z17B7 Aradu.Z1RJ8 Aradu.Z2GRQ Aradu.Z2V2A Aradu.Z2ZEN Aradu.Z3KHT Aradu.Z3QBD Aradu.Z64IR Aradu.Z6EK7 Aradu.Z6UH4 Aradu.Z6X40 Aradu.Z73PP
Aradu.Z88A2 Aradu.Z8ACH Aradu.Z96WY Aradu.Z9KZG Aradu.ZA13P Aradu.ZA2RQ Aradu.ZB9R1 Aradu.ZD5DD Aradu.ZE0ZY Aradu.ZFE21 Aradu.ZG4Y8 Aradu.ZG6C0 Aradu.ZG85Z Aradu.ZGG7G Aradu.ZGR3J Aradu.ZH83U Aradu.ZI60A Aradu.ZIM38 Aradu.ZJ1R6 Aradu.ZJ7LY Aradu.ZK18U Aradu.ZMT4V Aradu.ZN5WY Aradu.ZNS07 Aradu.ZP29P
Aradu.ZP3B3 Aradu.ZP7JG Aradu.ZPP4Z Aradu.ZPZ45 Aradu.ZR16S Aradu.ZR1T8 Aradu.ZR64Z Aradu.ZRL2E Aradu.ZS0NF Aradu.ZT0RA Aradu.ZT7JJ Aradu.ZTA1W Aradu.ZTH8V Aradu.ZUE99 Aradu.ZV7WS Aradu.ZX52Y Aradu.ZY590 Aradu.ZY9RD Aradu.ZYH0W Aradu.ZYI4E Aradu.ZZ215 Aradu.ZZ9EE Aradu.ZZ9UD Aradu.ZZJ9G
